Organism: Pedobacter xixiisoli. Proteins placed by automatic annotation (unreviewed entries).

Sub-pathway: 5-aminolevulinate from L-glutamyl-tRNA(Glu)
Step 1 of 2: glutamyl-tRNA reductase (EC 1.2.1.70). Genes: hemA (SAMN06297358_3175, A0A286AA29)
  (S)-4-amino-5-oxopentanoate + tRNA(Glu) + NADP(+) = L-glutamyl-tRNA(Glu) + NADPH + H(+) [RHEA:12344]
Step 2 of 2: glutamate-1-semialdehyde 2,1-aminomutase (EC 5.4.3.8). Genes: hemL (SAMN06297358_3180, A0A286AA36)
  (S)-4-amino-5-oxopentanoate = 5-aminolevulinate [RHEA:14265]

Sub-pathway: coproporphyrinogen-III from 5-aminolevulinate
Step 1 of 4: porphobilinogen synthase (EC 4.2.1.24). Genes: SAMN06297358_3179 (A0A286AA42)
  2 5-aminolevulinate = porphobilinogen + 2 H2O + H(+) [RHEA:24064]
Step 4 of 4: uroporphyrinogen decarboxylase (EC 4.1.1.37). Genes: hemE (SAMN06297358_3184, A0A286AA52)
  uroporphyrinogen III + 4 H(+) = coproporphyrinogen III + 4 CO2 [RHEA:19865]

Sub-pathway: protoporphyrinogen-IX from coproporphyrinogen-III (AdoMet route)
Step 1 of 1: coproporphyrinogen dehydrogenase (EC 1.3.98.3). Genes: SAMN06297358_1596 (A0A285ZXV1)
  coproporphyrinogen III + 2 S-adenosyl-L-methionine = protoporphyrinogen IX + 2 5'-deoxyadenosine + 2 L-methionine + 2 CO2 [RHEA:15425]

Sub-pathway: protoporphyrin-IX from protoporphyrinogen-IX
Step 1 of 1. Genes: SAMN06297358_3187 (A0A286AA56)
  protoporphyrinogen IX + 3 A = protoporphyrin IX + 3 AH2 [RHEA:62000]

Pathway: protoporphyrin-IX biosynthesis (porphyrin-containing compound metabolism) in Pedobacter xixiisoli.
